IMP biosynthesis via de novo pathway in Flavilitoribacter nigricans DSM 23189 = NBRC 102662

Class: Purine metabolism. Proteins placed by automatic annotation (unreviewed entries).

Sub-pathway: IMP from 5-formamido-1-(5-phospho-D-ribosyl)imidazole-4-carboxamide
Step 1 of 1: IMP cyclohydrolase (EC 3.5.4.10); phosphoribosylaminoimidazolecarboxamide formyltransferase (EC 2.1.2.3). Genes: purH (CRP01_14465, A0A2D0NBE3)
  IMP + H2O = 5-formamido-1-(5-phospho-D-ribosyl)imidazole-4-carboxamide [RHEA:18445]
  (6R)-10-formyltetrahydrofolate + 5-amino-1-(5-phospho-beta-D-ribosyl)imidazole-4-carboxamide = 5-formamido-1-(5-phospho-D-ribosyl)imidazole-4-carboxamide + (6S)-5,6,7,8-tetrahydrofolate [RHEA:22192]

Sub-pathway: N(1)-(5-phospho-D-ribosyl)glycinamide from 5-phospho-alpha-D-ribose 1-diphosphate
Step 2 of 2: phosphoribosylamine--glycine ligase (EC 6.3.4.13). Genes: purD (CRP01_23855, A0A2D0N6A2)
  5-phospho-beta-D-ribosylamine + glycine + ATP = N(1)-(5-phospho-beta-D-ribosyl)glycinamide + ADP + phosphate + H(+) [RHEA:17453]

Sub-pathway: N(2)-formyl-N(1)-(5-phospho-D-ribosyl)glycinamide from N(1)-(5-phospho-D-ribosyl)glycinamide (10-formyl THF route)
Step 1 of 1: phosphoribosylglycinamide formyltransferase 1 (EC 2.1.2.2). Genes: purN (CRP01_28025, A0A2D0N421)
  N(1)-(5-phospho-beta-D-ribosyl)glycinamide + (6R)-10-formyltetrahydrofolate = N(2)-formyl-N(1)-(5-phospho-beta-D-ribosyl)glycinamide + (6S)-5,6,7,8-tetrahydrofolate + H(+) [RHEA:15053]

Sub-pathway: 5-amino-1-(5-phospho-D-ribosyl)imidazole from N(2)-formyl-N(1)-(5-phospho-D-ribosyl)glycinamide
Step 1 of 2: phosphoribosylformylglycinamidine synthase (EC 6.3.5.3). Genes: purL (CRP01_02580, A0A2D0NIF3)
  N(2)-formyl-N(1)-(5-phospho-beta-D-ribosyl)glycinamide + L-glutamine + ATP + H2O = 2-formamido-N(1)-(5-O-phospho-beta-D-ribosyl)acetamidine + L-glutamate + ADP + phosphate + H(+) [RHEA:17129]
Step 2 of 2: phosphoribosylformylglycinamidine cyclo-ligase (EC 6.3.3.1). Genes: CRP01_24580 (A0A2D0N5F7)
  2-formamido-N(1)-(5-O-phospho-beta-D-ribosyl)acetamidine + ATP = 5-amino-1-(5-phospho-beta-D-ribosyl)imidazole + ADP + phosphate + H(+) [RHEA:23032]

Sub-pathway: 5-amino-1-(5-phospho-D-ribosyl)imidazole-4-carboxylate from 5-amino-1-(5-phospho-D-ribosyl)imidazole (N5-CAIR route)
Step 1 of 2: 5-(carboxyamino)imidazole ribonucleotide synthase (EC 6.3.4.18). Genes: purK (CRP01_15340, A0A2D0NBF1)
  5-amino-1-(5-phospho-beta-D-ribosyl)imidazole + hydrogencarbonate + ATP = 5-carboxyamino-1-(5-phospho-D-ribosyl)imidazole + ADP + phosphate + 2 H(+) [RHEA:19317]
Step 2 of 2: 5-(carboxyamino)imidazole ribonucleotide mutase (EC 5.4.99.18). Genes: purE (CRP01_21630, A0A2D0N802)
  5-carboxyamino-1-(5-phospho-D-ribosyl)imidazole + H(+) = 5-amino-1-(5-phospho-D-ribosyl)imidazole-4-carboxylate [RHEA:13193]

Sub-pathway: 5-amino-1-(5-phospho-D-ribosyl)imidazole-4-carboxamide from 5-amino-1-(5-phospho-D-ribosyl)imidazole-4-carboxylate
Step 1 of 2: phosphoribosylaminoimidazolesuccinocarboxamide synthase (EC 6.3.2.6). Genes: purC (CRP01_00075, A0A2D0NJ09)
  5-amino-1-(5-phospho-D-ribosyl)imidazole-4-carboxylate + L-aspartate + ATP = (2S)-2-[5-amino-1-(5-phospho-beta-D-ribosyl)imidazole-4-carboxamido]succinate + ADP + phosphate + 2 H(+) [RHEA:22628]
Step 2 of 2: adenylosuccinate lyase (EC 4.3.2.2). Genes: CRP01_05205 (A0A2D0NGI5)
  (2S)-2-[5-amino-1-(5-phospho-beta-D-ribosyl)imidazole-4-carboxamido]succinate = 5-amino-1-(5-phospho-beta-D-ribosyl)imidazole-4-carboxamide + fumarate [RHEA:23920]
  N(6)-(1,2-dicarboxyethyl)-AMP = fumarate + AMP [RHEA:16853]

Sub-pathway: formate from 10-formyl-5,6,7,8-tetrahydrofolate
Step 1 of 1: formyltetrahydrofolate deformylase (EC 3.5.1.10). Genes: purU (CRP01_24520, A0A2D0N5A5)
  (6R)-10-formyltetrahydrofolate + H2O = (6S)-5,6,7,8-tetrahydrofolate + formate + H(+) [RHEA:19833]
